A KEGG organism pathway
Organism: Gilvimarinus sp. DA14 (Prokaryotes > Bacteria > other Gammaproteobacteria > Gilvimarinus)
Genes are placed on KEGG's reference pathway by orthology. The organism may not use every step.
Only part of this genome's gene assignments is listed here.

## Reactions
  Succinate + Quinone => Fumarate + Hydroquinone. Quinone + Succinate <=> Hydroquinone + Fumarate (R02164, EC 1.3.5.1). Catalysed by succinate dehydrogenase flavoprotein subunit: sdhA (NHM04_00655); succinate dehydrogenase iron-sulfur subunit: NHM04_00660; succinate dehydrogenase cytochrome b subunit: sdhC (NHM04_00645); succinate dehydrogenase membrane anchor subunit: sdhD (NHM04_00650).

## Other genes on the map
  ccoN (NHM04_16465): cytochrome-c oxidase, cbb3-type subunit I [K00404; EC 7.1.1.9]
  ccoO (NHM04_16470): cytochrome-c oxidase, cbb3-type subunit II [K00405]
  ccoP (NHM04_16480): cytochrome-c oxidase, cbb3-type subunit III [K00406]
  NHM04_16475: cbb3-type cytochrome c oxidase subunit 3 [K00407]
  petA (NHM04_06930): ubiquinol-cytochrome c reductase iron-sulfur subunit [K00411; EC 7.1.1.8]
  NHM04_06925: cytochrome b N-terminal domain-containing protein [K00412]
  NHM04_00730: cytochrome ubiquinol oxidase subunit I [K00425; EC 7.1.1.7]
  NHM04_00735: cytochrome d ubiquinol oxidase subunit II [K00426; EC 7.1.1.7]
  ppk1 (NHM04_09360): polyphosphate kinase [K00937; EC 2.7.4.1]
  ppa (NHM04_16100): inorganic pyrophosphatase [K01507; EC 3.6.1.1]
  atpB (NHM04_11250): F-type H+-transporting ATPase subunit a [K02108]
  atpE (NHM04_11245): F-type H+-transporting ATPase subunit c [K02110]
  atpA (NHM04_11230): F-type H+/Na+-transporting ATPase subunit alpha [K02111; EC 7.1.2.2, 7.2.2.1]
  atpD (NHM04_11220): F-type H+/Na+-transporting ATPase subunit beta [K02112; EC 7.1.2.2, 7.2.2.1]
  NHM04_11235: F0F1 ATP synthase subunit delta [K02113]
  atpG (NHM04_11225): F-type H+-transporting ATPase subunit gamma [K02115]
  cyoE (NHM04_11650): heme o synthase [K02257; EC 2.5.1.141]
  NHM04_11620: cytochrome c oxidase assembly protein [K02258]
  NHM04_11645: COX15/CtaA family protein [K02259; EC 1.17.99.9]
  ctaD (NHM04_11615): cytochrome c oxidase subunit I [K02274; EC 7.1.1.9]
  coxB (NHM04_11610): cytochrome c oxidase subunit II [K02275; EC 7.1.1.9]
  coxB (NHM04_17315): cytochrome c oxidase subunit II [K02275; EC 7.1.1.9]
  ctaD (NHM04_17310): cytochrome c oxidase subunit I+III [K15408; EC 7.1.1.9]

Name of this pathway: Oxidative phosphorylation - Gilvimarinus sp. DA14
KEGG pathway gil00190
Class: Metabolism > Energy metabolism

## Modules complete in this genome
  Cytochrome c oxidase, cbb3-type (M00156)
  Succinate dehydrogenase, prokaryotes (M00149)
  Cytochrome c oxidase, prokaryotes (M00155)
  F-type ATPase, prokaryotes and chloroplasts (M00157)
